XMP biosynthesis via de novo pathway in Saccharomyces cerevisiae RM11-1a

Class: Purine metabolism. Proteins placed by automatic annotation (unreviewed entries).

Sub-pathway: XMP from IMP
Step 1 of 1: IMP dehydrogenase (EC 1.1.1.205). Genes: IMD (SCRG_01843, B3LLK0), IMD (SCRG_04370, B3RHU1)
  IMP + NAD(+) + H2O = XMP + NADH + H(+) [RHEA:11708]
